Pectin degradation in Bacillus safensis

Class: Glycan metabolism. Proteins placed by automatic annotation (unreviewed entries).

Sub-pathway: 2-dehydro-3-deoxy-D-gluconate from pectin
Step 1 of 5: pectinesterase (EC 3.1.1.11). Genes: pemA (FX981_03477, A0A5C0WMW4)
  [(1->4)-alpha-D-galacturonosyl methyl ester](n) + n H2O = [(1->4)-alpha-D-galacturonosyl](n) + n methanol + n H(+) [RHEA:22380]
Step 4 of 5: 5-dehydro-4-deoxy-D-glucuronate isomerase (EC 5.3.1.17). Genes: kduI (FX981_02040, A0A5C0WGG8)
  5-dehydro-4-deoxy-D-glucuronate = 3-deoxy-D-glycero-2,5-hexodiulosonate [RHEA:23896]
